Oxidative phosphorylation - Ostrinia furnacalis (Asian corn borer)
KEGG pathway ofu00190
Organism: Ostrinia furnacalis (Asian corn borer) (Eukaryotes > Animals > Insects > Lepidoptera)
Derived from the reference map by orthology, which does not show that the pathway is active here.
Class: Metabolism > Energy metabolism

[Reactions]
Succinate + Quinone => Fumarate + Hydroquinone. Quinone + Succinate <=> Hydroquinone + Fumarate (R02164, EC 1.3.5.1). Catalysed by succinate dehydrogenase (ubiquinone) flavoprotein subunit: 114351812, SdhA (114352556); succinate dehydrogenase (ubiquinone) iron-sulfur subunit: 114355182, 114366317; succinate dehydrogenase (ubiquinone) cytochrome b560 subunit: 114351817, 114366746; succinate dehydrogenase (ubiquinone) membrane anchor subunit: SdhD (114366277).
Ubiquinone + NADH + H+ => Ubiquinol + NAD+. Ubiquinone + NADH + H+ + 4 H+ <=> Ubiquinol + NAD+ + 4 H+ (R11945, EC 7.1.1.2). Catalysed by NADH dehydrogenase (ubiquinone) Fe-S protein 1: ND-75 (114353767), 114355448, 114361820; NADH dehydrogenase (ubiquinone) Fe-S protein 2: 114354416, ND-49 (114355334); NADH dehydrogenase (ubiquinone) Fe-S protein 3: 114349830, ND-30 (114361751); NADH dehydrogenase (ubiquinone) Fe-S protein 7: 114360702, 114364757; NADH dehydrogenase (ubiquinone) Fe-S protein 8: 114357872, Ndufs8 (114361977); NADH dehydrogenase (ubiquinone) flavoprotein 1: ND-51 (114350311); NADH dehydrogenase (ubiquinone) flavoprotein 2: 114349852, ND-24 (114366639).
Ubiquinone + Succinate <=> Ubiquinol + Fumarate (R13223, EC 1.3.5.1). Catalysed by succinate dehydrogenase (ubiquinone) flavoprotein subunit: 114351812, SdhA; succinate dehydrogenase (ubiquinone) iron-sulfur subunit: 114355182, 114366317.

[Other genes on the map]
114351246: NADH dehydrogenase [ubiquinone] iron-sulfur protein 4, mitochondrial-like [K03937]
114351252: NADH dehydrogenase [ubiquinone] iron-sulfur protein 4, mitochondrial-like [K03937]
114361868: NADH dehydrogenase [ubiquinone] iron-sulfur protein 5-like [K03938]
114361873: NADH dehydrogenase [ubiquinone] iron-sulfur protein 5-like [K03938]
ND-13A (114364708): NADH dehydrogenase [ubiquinone] iron-sulfur protein 6, mitochondrial isoform X1 [K03939]
114359121: uncharacterized protein LOC114359121 [K03945]
ND-B8 (114356839): NADH dehydrogenase [ubiquinone] 1 alpha subcomplex subunit 2 [K03946]
ND-MLRQ (114350499): cytochrome c oxidase subunit NDUFA4 [K03948]
ND-13B (114351927): NADH dehydrogenase [ubiquinone] 1 alpha subcomplex subunit 5 [K03949]
114354590: NADH dehydrogenase [ubiquinone] 1 alpha subcomplex subunit 6-like [K03950]
114354599: NADH dehydrogenase [ubiquinone] 1 alpha subcomplex subunit 6 [K03950]
114361921: NADH dehydrogenase [ubiquinone] 1 alpha subcomplex subunit 7-like [K03951]
114362100: basic proline-rich protein-like [K03951]
114354231: NADH dehydrogenase [ubiquinone] 1 alpha subcomplex subunit 8 isoform X1 [K03952]
114364516: NADH dehydrogenase [ubiquinone] 1 alpha subcomplex subunit 8-like [K03952]
ND-39 (114365107): NADH dehydrogenase [ubiquinone] 1 alpha subcomplex subunit 9, mitochondrial [K03953]
ND-42 (114364088): NADH dehydrogenase [ubiquinone] 1 alpha subcomplex subunit 10, mitochondrial isoform X1 [K03954]
ND-ACP (114364618): acyl carrier protein, mitochondrial isoform X1 [K03955]
114356512: NADH dehydrogenase [ubiquinone] 1 alpha subcomplex subunit 11-like [K03956]
ND-B14.7 (114365711): NADH dehydrogenase [ubiquinone] 1 alpha subcomplex subunit 11 [K03956]
ND-B17.2 (114350203): probable NADH dehydrogenase [ubiquinone] 1 alpha subcomplex subunit 12 [K11352]
114362161: probable NADH dehydrogenase [ubiquinone] 1 alpha subcomplex subunit 12 [K11352]
ND-B16.6 (114354627): NADH dehydrogenase [ubiquinone] 1 alpha subcomplex subunit 13 [K11353]
ND-MNLL (114351825): uncharacterized protein LOC114351825 [K03957]
114364345: uncharacterized protein LOC114364345 [K03957]
114363990: NADH dehydrogenase [ubiquinone] 1 beta subcomplex subunit 2, mitochondrial-like [K03958]
ND-B12 (114357123): NADH dehydrogenase [ubiquinone] 1 beta subcomplex subunit 3 [K03959]
114361803: uncharacterized protein LOC114361803 [K03960]
114361804: uncharacterized protein LOC114361804 [K03960]
ND-SGDH (114355429): NADH dehydrogenase [ubiquinone] 1 beta subcomplex subunit 5, mitochondrial [K03961]
ND-B17 (114351921): uncharacterized protein LOC114351921 [K03962]
ND-B18 (114355495): NADH dehydrogenase [ubiquinone] 1 beta subcomplex subunit 7-like [K03963]
ND-ASHI (114364588): NADH dehydrogenase [ubiquinone] 1 beta subcomplex subunit 8, mitochondrial [K03964]
114353328: NADH dehydrogenase [ubiquinone] 1 beta subcomplex subunit 9-like isoform X1 [K03965]
ND-B22 (114364782): NADH dehydrogenase [ubiquinone] 1 beta subcomplex subunit 9 [K03965]
ND-PDSW (114356872): NADH dehydrogenase [ubiquinone] 1 beta subcomplex subunit 10 [K03966]
NP15.6 (114350461): NADH dehydrogenase [ubiquinone] 1 beta subcomplex subunit 11, mitochondrial [K11351]
ND-B14.5B (114358929): NADH dehydrogenase [ubiquinone] 1 subunit C2 [K03968]
114363907: cytochrome b-c1 complex subunit Rieske, mitochondrial [K00411; EC 7.1.1.8]
114365037: uncharacterized protein LOC114365037 [K00411; EC 7.1.1.8]
Cyt-c1 (114351132): cytochrome c1, heme protein, mitochondrial isoform X1 [K00413]
UQCR-C2 (114359879): cytochrome b-c1 complex subunit 2, mitochondrial isoform X1 [K00415]
114350594: cytochrome b-c1 complex subunit 6, mitochondrial-like [K00416]
114351284: cytochrome b-c1 complex subunit 6, mitochondrial-like [K00416]
Uccr (114351762): cytochrome b-c1 complex subunit 7-like [K00417]
114366208: cytochrome b-c1 complex subunit 8-like [K00418]
UQCR-Q (114366214): cytochrome b-c1 complex subunit 8-like [K00418]
ox (114358992): cytochrome b-c1 complex subunit 9 [K00419]
Uqcr11 (114352385): cytochrome b-c1 complex subunit 10-like [K00420]
Cox10 (114364040): protoheme IX farnesyltransferase, mitochondrial isoform X1 [K02257; EC 2.5.1.141]
114356032: cytochrome c oxidase subunit 4 isoform 1, mitochondrial-like [K02263]
114356035: cytochrome c oxidase subunit 4 isoform 1, mitochondrial-like [K02263]
COX5A (114357131): cytochrome c oxidase subunit 5A, mitochondrial [K02264]
114351536: cytochrome c oxidase subunit 5B, mitochondrial-like [K02265]
114355178: cytochrome c oxidase subunit 5B, mitochondrial-like [K02265]
114355638: uncharacterized protein LOC114355638 [K02266]
114356892: cytochrome c oxidase subunit 6A1, mitochondrial-like [K02266]
114359839: cytochrome c oxidase subunit 6B1 [K02267]
114359840: cytochrome c oxidase subunit 6b-2-like [K02267]
cype (114354911): cytochrome c oxidase subunit 6C-like [K02268]
114350285: uncharacterized protein LOC114350285 [K02270]
114363454: uncharacterized protein LOC114363454 [K02270]
114350284: cytochrome c oxidase subunit 7C, mitochondrial-like [K02272]
114351791: uncharacterized protein LOC114351791 [K02272]
114353239: uncharacterized protein LOC114353239 [K02273]
Cox11 (114359842): cytochrome c oxidase assembly protein COX11, mitochondrial [K02258]
114365477: cytochrome c oxidase assembly protein COX15 homolog [K02259; EC 1.17.99.9]
114360466: cytochrome c oxidase copper chaperone [K02260]
114352757: cytochrome c [K08738]
114351008: ATP synthase subunit alpha, mitochondrial-like [K02132]
114351019: ATP synthase subunit alpha, mitochondrial [K02132]
114356404: ATP synthase subunit beta, mitochondrial-like isoform X1 [K02133; EC 7.1.2.2]
Atpsyn-beta (114358553): ATP synthase subunit beta, mitochondrial isoform X1 [K02133; EC 7.1.2.2]
114350196: ATP synthase subunit gamma, mitochondrial-like [K02136]
114355825: ATP synthase subunit gamma, mitochondrial-like [K02136]
114355826: ATP synthase subunit gamma, mitochondrial-like [K02136]
ATPsyndelta (114364223): ATP synthase subunit delta, mitochondrial [K02134]
114352904: protein stunted-like [K02135]
sun (114359445): protein stunted-like isoform X1 [K02135]
114363213: ATP synthase subunit O, mitochondrial-like [K02137]
ATPsynO (114364145): ATP synthase subunit O, mitochondrial [K02137]
114349908: ATP synthase subunit b, mitochondrial-like [K02127]
ATPsynB (114352945): ATP synthase subunit b, mitochondrial [K02127]
ATPsynC (114353963): ATP synthase lipid-binding protein, mitochondrial [K02128]
ATPsynD (114350820): ATP synthase subunit d, mitochondrial [K02138]
114356387: ATP synthase subunit d, mitochondrial-like [K02138]
114352582: uncharacterized protein LOC114352582 [K02129]
ATPsynE (114352625): ATP synthase subunit e, mitochondrial [K02129]
ATPsynF (114356048): putative ATP synthase subunit f, mitochondrial [K02130]
ATPsynG (114353275): ATP synthase subunit g, mitochondrial [K02140]
114354006: ATP synthase subunit g, mitochondrial-like [K02140]
ATPsynCF6 (114355159): ATP synthase-coupling factor 6, mitochondrial [K02131]
114349659: V-type proton ATPase catalytic subunit A [K02145; EC 7.1.2.2]
Vha55 (114361397): V-type proton ATPase subunit B [K02147]
Vha44 (114355832): V-type proton ATPase subunit C isoform X1 [K02148]
114354625: V-type proton ATPase subunit D 1-like [K02149]
114362533: V-type proton ATPase subunit D isoform X1 [K02149]
Vha26 (114366602): V-type proton ATPase subunit E [K02150]
Vha14-1 (114350972): V-type proton ATPase subunit F [K02151]
Vha13 (114356026): V-type proton ATPase subunit G [K02152]
VhaSFD (114358813): V-type proton ATPase subunit H isoform X1 [K02144]
114352936: V-type proton ATPase 116 kDa subunit a-like [K02154]
114357797: V-type proton ATPase 116 kDa subunit a-like [K02154]
114365038: V-type proton ATPase 116 kDa subunit a-like [K02154]
Vha100-2 (114365191): V-type proton ATPase 116 kDa subunit a isoform X1 [K02154]
VATPc (114364479): V-type proton ATPase 16 kDa proteolipid subunit [K02155]
VhaPPA1-1 (114358373): V-type proton ATPase 21 kDa proteolipid subunit [K03661]
VhaAC39-1 (114354549): V-type proton ATPase subunit d [K02146]
114354800: V-type proton ATPase subunit e-like [K02153]
114358068: V-type proton ATPase subunit e 2-like [K02153]
VhaAC45 (114353846): LOW QUALITY PROTEIN: V-type proton ATPase subunit S1-like [K03662]
114353857: uncharacterized protein LOC114353857 [K03662]
Nurf-38 (114356846): inorganic pyrophosphatase [K11726; EC 3.6.1.1]

[Modules complete in this genome]
NADH dehydrogenase (ubiquinone) Fe-S protein/flavoprotein complex, mitochondria (M00143)
Succinate dehydrogenase (ubiquinone) (M00148)
V-type ATPase, eukaryotes (M00160)
